A KEGG organism pathway
Organism: Salmonella enterica subsp. enterica serovar Enteritidis EC20090193 (Prokaryotes > Bacteria > Enterobacteria > Salmonella)
Derived from the reference map by orthology, which does not show that the pathway is active here.

Reactions
- 4-Maleylacetoacetate <=> 4-Fumarylacetoacetate (R03181, EC 5.2.1.2). Catalysed by maleylacetoacetate isomerase: AU37_10975.
- Phenylacetaldehyde => Phenylacetic acid. Phenylacetaldehyde + NAD+ + H2O <=> Phenylacetic acid + NADH + H+ (R02536, EC 1.2.1.39). Catalysed by phenylacetaldehyde dehydrogenase: AU37_15115.

Compounds on the reference map, across all species
Fumarate; Acetoacetate; (S)-Lactate; Acrylic acid; Homogentisate; 2-Hydroxy-2,4-pentadienoate; Phenylacetaldehyde; Lactoyl-CoA; Propenoyl-CoA; 4-Maleylacetoacetate; 4-Fumarylacetoacetate; Acrylamide; Acrylonitrile; 2-Phenylacetamide; 3-Hydroxyphenylacetate; 2-Hydroxyphenylacetate; Styrene; Styrene-cis-2,3-dihydrodiol; 3-Vinylcatechol; Phenylacetic acid; 2-Hydroxy-6-oxoocta-2,4,7-trienoate; Phenylacetonitrile; (Z)-Phenylacetaldehyde oxime; (S)-2-Phenyloxirane

This pathway is Styrene degradation - Salmonella enterica subsp. enterica serovar Enteritidis EC20090193.
KEGG pathway seno00643
Class: Metabolism > Xenobiotics biodegradation and metabolism

Related pathways
- Citrate cycle (TCA cycle); Phenylalanine metabolism; Benzoate degradation; Pyruvate metabolism; Propanoate metabolism
